Glyoxylate cycle in Thyridium curvatum

Class: Carbohydrate metabolism. Proteins placed by automatic annotation (unreviewed entries).

Sub-pathway: (S)-malate from isocitrate
Step 2 of 2: malate synthase (EC 2.3.3.9). Genes: E0L32_011979 (A0A507BMF5)
  glyoxylate + acetyl-CoA + H2O = (S)-malate + CoA + H(+) [RHEA:18181]
